Pathway: Photosynthesis - Tolypothrix sp. PCC 7910
KEGG pathway toq00195
Organism: Tolypothrix sp. PCC 7910 (Prokaryotes > Bacteria > Cyanobacteriota > Tolypothrix)
Genes are placed on KEGG's reference pathway by orthology. The organism may not use every step.
Class: Metabolism > Energy metabolism

[Reactions]
* Plastoquinol + Oxidized plastocyanin => Plastoquinone + Reduced plastocyanin. Plastoquinol + 2 Oxidized plastocyanin + 2 H+ <=> Plastoquinone + 2 Reduced plastocyanin + 4 H+ (R03817, EC 7.1.1.6). Catalysed by cytochrome b6-f complex iron-sulfur subunit: HCG51_03935, HCG51_24675, HCG51_29755.
* Plastoquinone + H2O => Plastoquinol + Oxygen. 2 H2O + 2 Plastoquinone + 4 hn <=> Oxygen + 2 Plastoquinol (R09503, EC 1.10.3.9). Catalysed by photosystem II P680 reaction center D1 protein: psbA (HCG51_05325), psbA (HCG51_07320), psbA (HCG51_10140), psbA (HCG51_14600); photosystem II P680 reaction center D2 protein: psbD (HCG51_15070), psbD (HCG51_18960).
* Reduced plastocyanin + Oxidized ferredoxin => Oxidized plastocyanin + Reduced ferredoxin. Reduced plastocyanin + Oxidized ferredoxin + hn <=> Oxidized plastocyanin + Reduced ferredoxin (R09542, EC 1.97.1.12). Catalysed by photosystem I P700 chlorophyll a apoprotein A1: psaA (HCG51_25675); photosystem I P700 chlorophyll a apoprotein A2: psaB (HCG51_25670), psaB (HCG51_32120); photosystem I iron-sulfur center: psaC (HCG51_19845).

[Other genes on the map]
* psbB (HCG51_05250): photosystem II chlorophyll-binding protein CP47 [K02704]
* psbC (HCG51_15065): photosystem II reaction center protein CP43 [K02705]
* psbE (HCG51_24765): cytochrome b559 subunit alpha [K02707]
* HCG51_24770: cytochrome b559 subunit beta [K02708]
* psbH (HCG51_29315): photosystem II reaction center protein PsbH [K02709]
* HCG51_24370: photosystem II reaction center protein I [K02710]
* HCG51_24780: photosystem II reaction center protein J [K02711]
* HCG51_26380: photosystem II reaction center protein K [K02712]
* HCG51_24775: photosystem II reaction center protein L [K02713]
* HCG51_26390: photosystem II reaction center protein M [K02714]
* HCG51_24810: Photosystem II manganese-stabilizing polypeptide [K02716]
* HCG51_26805: photosystem II oxygen evolving complex protein PsbP [K02717]
* HCG51_05245: photosystem II reaction center protein T [K02718]
* psbU (HCG51_14750): photosystem II complex extrinsic protein PsbU [K02719]
* HCG51_13265: cytochrome c-550 [K02720]
* HCG51_13270: photosystem II cytochrome PsbV2 [K02720]
* HCG51_29015: Photosystem II reaction center X protein [K02722]
* HCG51_23950: photosystem II protein Y [K02723]
* psbZ (HCG51_19325): photosystem II reaction center protein PsbZ [K02724]
* psb27 (HCG51_15180): photosystem II protein Psb27 [K08902]
* HCG51_18250: photosystem II reaction center protein Psb28 [K08903]
* psb28 (HCG51_17550): photosystem II reaction center protein Psb28 [K08904]
* HCG51_14610: Photosystem I reaction center subunit II [K02692]
* HCG51_18275: photosystem I reaction center subunit IV [K02693]
* HCG51_12005: Photosystem I reaction center subunit III [K02694]
* HCG51_24785: photosystem I reaction center subunit VIII [K02696]
* HCG51_12000: photosystem I reaction center subunit IX [K02697]
* HCG51_26265: PsaJ protein [K02697]
* psaK (HCG51_14765): photosystem I reaction center subunit PsaK [K02698]
* psaK (HCG51_19300): photosystem I reaction center subunit PsaK [K02698]
* HCG51_11995: photosystem I reaction center protein subunit XI [K02699]
* HCG51_19685: photosystem I reaction center subunit XII [K02700]
* psaX (HCG51_13205): photosystem I protein PsaX [K02702]
* HCG51_29760: apocytochrome f [K02634]
* HCG51_31915: cytochrome b6 [K02635]
* petD (HCG51_31920): cytochrome b6-f complex subunit IV [K02637]
* petG (HCG51_28905): cytochrome b6-f complex subunit PetG [K02640]
* petL (HCG51_18865): cytochrome b6-f complex subunit PetL [K02642]
* petM (HCG51_16095): cytochrome b6-f complex subunit PetM [K02643]
* petN (HCG51_14700): cytochrome b6-f complex subunit PetN [K03689]
* HCG51_13275: plastocyanin [K02638]
* HCG51_01630: 2Fe-2S iron-sulfur cluster binding domain-containing protein [K02639]
* HCG51_05540: 2Fe-2S iron-sulfur cluster binding domain-containing protein [K02639]
* HCG51_16160: 2Fe-2S iron-sulfur cluster binding domain-containing protein [K02639]
* HCG51_30760: 2Fe-2S iron-sulfur cluster binding domain-containing protein [K02639]
* HCG51_33230: 2Fe-2S iron-sulfur cluster binding domain-containing protein [K02639]
* HCG51_17865: ferredoxin-NADP reductase [K02641; EC 1.18.1.2]
* HCG51_01655: c-type cytochrome [K08906]
* HCG51_07410: c-type cytochrome [K08906]
* HCG51_19050: c-type cytochrome [K08906]
* HCG51_09735: F0F1 ATP synthase subunit epsilon [K02114]
* atpD (HCG51_09730): F0F1 ATP synthase subunit beta [K02112; EC 7.1.2.2, 7.2.2.1]
* HCG51_31150: F0F1 ATP synthase subunit gamma [K02115]
* atpA (HCG51_31155): F0F1 ATP synthase subunit alpha [K02111; EC 7.1.2.2, 7.2.2.1]
* HCG51_31160: F0F1 ATP synthase subunit delta [K02113]
* HCG51_31165: F0F1 ATP synthase subunit B [K02109]
* HCG51_31170: F0F1 ATP synthase subunit B' [K02109]
* atpE (HCG51_31175): ATP synthase F0 subunit C [K02110]
* HCG51_31180: F0F1 ATP synthase subunit A [K02108]

[Modules complete in this genome]
* F-type ATPase, prokaryotes and chloroplasts (M00157)
* Cytochrome b6f complex (M00162)
* Photosystem II (M00161)
* Photosystem I (M00163)
